Photosynthesis > photophosphorylation > chlororespiration > NADH dehydrogenase-like (NDH) complex > membrane subcomplex M > component NdhC
Quercus lobata, MapMan bin assignment (PLAZA 5.0)

Identifier: 1.1.8.1.1.3
Parent bin: Photosynthesis > photophosphorylation > chlororespiration > NADH dehydrogenase-like (NDH) complex > membrane subcomplex M

Genes assigned to this bin (1):
- QL93p0270_0001
